A KEGG organism pathway
Organism: Bacillus rossius redtenbacheri (Eukaryotes > Animals > Insects > other Insecta)
Genes are placed on KEGG's reference pathway by orthology. The organism may not use every step.

[Interactions and regulation (reference wiring, genes placed by orthology)]
* 134537772 [GNBP3] activates 134527436 [MODSP].
* 134533412 [PGRP] activates 134527436 [MODSP].
* Tl activates Myd88.
* 134535024 [IRAK4] binds Myd88 and 134539946 [IRAK1].
* 134539946 [IRAK1] activates 134542427 [NFKBIA] by phosphorylation.
* 134542427 [NFKBIA] binds 134531173 [REL].
* slmb activates 134542427 [NFKBIA] by ubiquitination.
* 134531173 [REL] activates 134531647 [DEF].
* Duox/134543307 [DUOX] activates Hydrogen peroxide.
* Mekk1 activates lic by phosphorylation.
* lic activates 134530283 [P38] by phosphorylation.
* 134530283 [P38] activates 134534339 [ATF2] by phosphorylation.
* eff binds 134537484 [BIRC2_3].
* 134537484 [BIRC2_3] binds imd and 134546241 [CASP8] (ubiquitination).
* 134546241 [CASP8] activates imd.
* 134546241 [CASP8] binds Fadd.
* imd activates 134543343 [MAP3K7].
* 134543343 [MAP3K7] activates 134536332 [MAP2K7] by phosphorylation.
* 134543343 [MAP3K7] binds Tab2.
* 134536332 [MAP2K7] activates bsk by phosphorylation.
* Fadd binds imd.
* pirk inhibits 134540663 [PGRP-LC] and imd.
* 134540663 [PGRP-LC] activates imd.
* casp inhibits Rel.
* Rel activates pirk and 134529236 [DPT].

[Genes]
* 134533412: peptidoglycan-recognition protein 2-like [K01446]
* Fadd (134531222): FAS-associated death domain protein [K02373]
* Rel (134528479): nuclear factor NF-kappa-B p100 subunit isoform X1 [K02580]
* slmb (134538220): F-box and WD-40 domain protein 1/11 [K03362]
* 134546241: caspase-8 [K04398; EC 3.4.22.61]
* Tab2 (134542678): TAK1-binding protein 2 [K04404]
* 134543343: mitogen-activated protein kinase kinase kinase 7-like isoform X1 [K04427; EC 2.7.11.25]
* Mekk1 (134528547): mitogen-activated protein kinase kinase kinase 4 isoform X1 [K04428; EC 2.7.11.25]
* 134536332: dual specificity mitogen-activated protein kinase kinase 7-like [K04431; EC 2.7.12.2]
* lic (134534855): dual specificity mitogen-activated protein kinase kinase 6 [K04432; EC 2.7.12.2]
* bsk (134542647): stress-activated protein kinase JNK isoform X1 [K04440; EC 2.7.11.24]
* 134530283: mitogen-activated protein kinase p38b-like isoform X1 [K04441; EC 2.7.11.24]
* Jra (134540393): transcription factor Jun [K04448]
* 134534339: cyclic AMP-dependent transcription factor ATF-7-like isoform X1 [K04450]
* Myd88 (134537859): myeloid differentiation primary response protein MyD88 [K04729]
* 134539946: serine/threonine-protein kinase pelle-like isoform X1 [K04730; EC 2.7.11.1]
* 134535024: interleukin-1 receptor-associated kinase 4-like [K04733; EC 2.7.11.1]
* 134542427: NF-kappa-B inhibitor cactus-like isoform X1 [K04734]
* eff (134539551): ubiquitin-conjugating enzyme E2-17 kDa [K06689; EC 2.3.2.23]
* kay (134538314): transcription factor kayak isoform X1 [K09031]
* 134531173: embryonic polarity protein dorsal-like isoform X1 [K09254]
* 134528037: ankyrin-3 isoform X1 [K09255]
* Duox (134538839): dual oxidase [K13411; EC 1.6.3.1, 1.11.1.-]
* 134543307: dual oxidase-like isoform X1 [K13411; EC 1.6.3.1, 1.11.1.-]
* 134537484: baculoviral IAP repeat-containing protein 2/3 [K16060]
* Tl (134542584): protein toll [K18809]
* 134531647: defensin [K20668]
* 134529236: diptericin [K20669]
* 134527436: modular serine protease [K20674; EC 3.4.21.-]
* 134537772: gram-negative bacteria-binding protein 3 [K20692]
* imd (134540417): immune deficiency [K20699]
* pirk (134537303): poor Imd response upon knock-in [K20701]
* casp (134533731): FAS-associated factor 1 [K20703]
* 134540663: peptidoglycan recognition protein LC [K24075]

Name of this pathway: Toll and Imd signaling pathway - Bacillus rossius redtenbacheri
KEGG pathway bror04624
Class: Organismal Systems > Immune system
